Organism: Aquabacterium soli. Proteins placed by automatic annotation (unreviewed entries).

Sub-pathway: D-glycero-alpha-D-manno-heptose 7-phosphate and D-glycero-beta-D-manno-heptose 7-phosphate from sedoheptulose 7-phosphate
Step 1 of 1: D-sedoheptulose-7-phosphate isomerase (EC 5.3.1.28). Genes: gmhA (EIP75_10805, A0A3R8S938)
  2 D-sedoheptulose 7-phosphate = D-glycero-alpha-D-manno-heptose 7-phosphate + D-glycero-beta-D-manno-heptose 7-phosphate [RHEA:27489]

Pathway: D-glycero-D-manno-heptose 7-phosphate biosynthesis (carbohydrate biosynthesis) in Aquabacterium soli.
